Organism: Zostera marina
Source: MapMan bin assignment (PLAZA 5.0)

Genes assigned to this bin (1):
- Zosma05g03960

MapMan bin: Lipid metabolism > fatty acid biosynthesis > mitochondrial fatty acid synthase (mtFAS) system > malonyl-CoA synthetase (mtMCS)
Identifier: 5.1.5.3
Parent bin: Lipid metabolism > fatty acid biosynthesis > mitochondrial fatty acid synthase (mtFAS) system
